D-ribose degradation in Mycolicibacterium alvei

Class: Carbohydrate metabolism. Proteins placed by automatic annotation (unreviewed entries).

Sub-pathway: D-ribose 5-phosphate from beta-D-ribopyranose
Step 2 of 2: ribokinase (EC 2.7.1.15). Genes: rbsK (MALV_00340, A0A6N4UKM6)
  D-ribose + ATP = D-ribose 5-phosphate + ADP + H(+) [RHEA:13697]
